XMP biosynthesis via de novo pathway in Magnetospirillum fulvum

Class: Purine metabolism. Proteins placed by automatic annotation (unreviewed entries).

Sub-pathway: XMP from IMP
Step 1 of 1: IMP dehydrogenase (EC 1.1.1.205). Genes: guaB (SAMN04244559_01879, A0A1H6HPJ0)
  IMP + NAD(+) + H2O = XMP + NADH + H(+) [RHEA:11708]
